# Pinene, camphor and geraniol degradation - Pseudomonas hefeiensis
KEGG pathway phef00907
Organism: Pseudomonas hefeiensis (Prokaryotes > Bacteria > other Gammaproteobacteria > Pseudomonas)
Projected from a reference pathway through KEGG orthologs, so not all of it need apply to this organism.
Class: Metabolism > Metabolism of terpenoids and polyketides

## Reactions
  Geranoyl-CoA => 3-(4-Methylpent-3-en-1-yl)pent-2-enedioyl-CoA. ATP + Geranoyl-CoA + HCO3- <=> ADP + Orthophosphate + 3-(4-Methylpent-3-en-1-yl)pent-2-enedioyl-CoA (R03494, EC 6.4.1.5). Catalysed by geranyl-CoA carboxylase alpha subunit: PSH57_19890; geranyl-CoA carboxylase beta subunit: atuC (PSH57_19880).
  3-Hydroxy-3-(4-methylpent-3-en-1-yl)glutaryl-CoA => 7-Methyl-3-oxo-6-octenoyl-CoA. 3-Hydroxy-3-(4-methylpent-3-en-1-yl)glutaryl-CoA <=> 7-Methyl-3-oxo-6-octenoyl-CoA + Acetate (R08090, EC 4.1.3.4). Catalysed by hydroxymethylglutaryl-CoA lyase: PSH57_09830, PSH57_12295.
  7-Methyl-3-oxo-6-octenoyl-CoA => 5-Methylhex-4-enoyl-CoA. 7-Methyl-3-oxo-6-octenoyl-CoA + CoA <=> 5-Methylhex-4-enoyl-CoA + Acetyl-CoA (R08091, EC 2.3.1.16). Catalysed by acetyl-CoA acyltransferase: fadA (PSH57_09050), PSH57_20590.
  (2E)-5-Methylhexa-2,4-dienoyl-CoA => 3-Hydroxy-5-methylhex-4-enoyl-CoA. (2E)-5-Methylhexa-2,4-dienoyl-CoA + H2O <=> 3-Hydroxy-5-methylhex-4-enoyl-CoA (R08093, EC 4.2.1.17). Catalysed by enoyl-CoA hydratase: PSH57_14780; 3-hydroxyacyl-CoA dehydrogenase / enoyl-CoA hydratase / 3-hydroxybutyryl-CoA epimerase: PSH57_08275; 3-hydroxyacyl-CoA dehydrogenase / enoyl-CoA hydratase / 3-hydroxybutyryl-CoA epimerase / enoyl-CoA isomerase: fadB (PSH57_09045).
  3-Hydroxy-5-methylhex-4-enoyl-CoA => 5-Methyl-3-oxo-4-hexenoyl-CoA. 3-Hydroxy-5-methylhex-4-enoyl-CoA + NAD+ <=> 5-Methyl-3-oxo-4-hexenoyl-CoA + NADH + H+ (R08094, EC 1.1.1.35). Catalysed by 3-hydroxyacyl-CoA dehydrogenase / enoyl-CoA hydratase / 3-hydroxybutyryl-CoA epimerase: PSH57_08275; 3-hydroxyacyl-CoA dehydrogenase / enoyl-CoA hydratase / 3-hydroxybutyryl-CoA epimerase / enoyl-CoA isomerase: fadB.
  5-Methyl-3-oxo-4-hexenoyl-CoA => 3-Methylcrotonyl-CoA. 5-Methyl-3-oxo-4-hexenoyl-CoA + CoA <=> 3-Methylcrotonyl-CoA + Acetyl-CoA (R08095, EC 2.3.1.16). Catalysed by acetyl-CoA acyltransferase: fadA, PSH57_20590.
  cis-2-Methyl-5-isopropylhexa-2,5-dienoyl-CoA => 3-Hydroxy-2,6-dimethyl-5-methylene-heptanoyl-CoA. cis-2-Methyl-5-isopropylhexa-2,5-dienoyl-CoA + H2O <=> 3-Hydroxy-2,6-dimethyl-5-methylene-heptanoyl-CoA (R06411, EC 4.2.1.17). Catalysed by enoyl-CoA hydratase: PSH57_14780; 3-hydroxyacyl-CoA dehydrogenase / enoyl-CoA hydratase / 3-hydroxybutyryl-CoA epimerase: PSH57_08275; 3-hydroxyacyl-CoA dehydrogenase / enoyl-CoA hydratase / 3-hydroxybutyryl-CoA epimerase / enoyl-CoA isomerase: fadB.
  trans-2-Methyl-5-isopropylhexa-2,5-dienoyl-CoA => 3-Hydroxy-2,6-dimethyl-5-methylene-heptanoyl-CoA. trans-2-Methyl-5-isopropylhexa-2,5-dienoyl-CoA + H2O <=> 3-Hydroxy-2,6-dimethyl-5-methylene-heptanoyl-CoA (R06412, EC 4.2.1.17). Catalysed by enoyl-CoA hydratase: PSH57_14780; 3-hydroxyacyl-CoA dehydrogenase / enoyl-CoA hydratase / 3-hydroxybutyryl-CoA epimerase: PSH57_08275; 3-hydroxyacyl-CoA dehydrogenase / enoyl-CoA hydratase / 3-hydroxybutyryl-CoA epimerase / enoyl-CoA isomerase: fadB.
  Links (R)-(+)-Citronellal and Citronellate. (R)-(+)-Citronellal + NAD+ + H2O <=> Citronellate + NADH + H+ (R08087, EC 1.2.1.-). Catalysed by citronellol/citronellal dehydrogenase: PSH57_11085.
  Citronellate => Citronellyl-CoA. Citronellate + CoA + ATP <=> Citronellyl-CoA + AMP + Diphosphate (R08088, EC 6.2.1.-). Catalysed by citronellyl-CoA synthetase: PSH57_07490.
  Citronellyl-CoA => Geranoyl-CoA. Citronellyl-CoA + Acceptor <=> Geranoyl-CoA + Reduced acceptor (R08089, EC 1.3.99.-). Catalysed by citronellyl-CoA dehydrogenase: atuD (PSH57_19885).
  Links (S)-(-)-Citronellal and Citronellate. (S)-(-)-Citronellal + NAD+ + H2O <=> Citronellate + NADH + H+ (R08096, EC 1.2.1.-). Catalysed by citronellol/citronellal dehydrogenase: PSH57_11085.
  Links beta-Citronellol and (R)-(+)-Citronellal. beta-Citronellol + NAD+ <=> (R)-(+)-Citronellal + NADH + H+ (R10125, EC 1.1.1.-). Catalysed by citronellol/citronellal dehydrogenase: PSH57_11085.
  Links (-)-Citronellol and (S)-(-)-Citronellal. (-)-Citronellol + NAD+ <=> (S)-(-)-Citronellal + NADH + H+ (R10126, EC 1.1.1.-). Catalysed by citronellol/citronellal dehydrogenase: PSH57_11085.
